Pathway: Bacterial chemotaxis - Pseudomonas denitrificans (nom. rej.)
KEGG pathway pden02030
Organism: Pseudomonas denitrificans (nom. rej.) (Prokaryotes > Bacteria > other Gammaproteobacteria > Halopseudomonas)
Derived from the reference map by orthology, which does not show that the pathway is active here.
Class: Cellular Processes > Cell motility

Interactions and regulation (reference wiring, genes placed by orthology):
Key: -> activation, -| inhibition, => induced expression, =| repressed expression, --- binding, -+- dissociation, ..> indirect effect, -/- lost interaction, ... state change.
F1C79_14530 [cheA]/F1C79_25385 [cheA] -> F1C79_14540 [cheY]/F1C79_25390 [cheY]; F1C79_07775 [cheB]/F1C79_14525 [cheB]/F1C79_08720 [cheBR]; F1C79_13720 [cheV]/F1C79_14805 [cheV] (phosphorylation)
F1C79_07775 [cheB]/F1C79_14525 [cheB]/F1C79_08720 [cheBR] -> F1C79_00985 [mcp] group (F1C79_00985 [mcp], F1C79_01075 [mcp], F1C79_02670 [mcp], F1C79_03520 [mcp], F1C79_04900 [mcp], F1C79_09975 [mcp], F1C79_12795 [mcp], F1C79_16675 [mcp], F1C79_17790 [mcp], F1C79_18540 [mcp], F1C79_19030 [mcp], F1C79_20470 [mcp], F1C79_21360 [mcp], F1C79_23200 [mcp], F1C79_25375 [mcp], F1C79_25395 [mcp], F1C79_25440 [mcp], F1C79_26860 [mcp], F1C79_26865 [mcp], F1C79_30130 [mcp], F1C79_31025 [mcp], F1C79_31030 [mcp]); F1C79_27275 [aer] (demethylation, inhibition)
F1C79_27275 [aer] -> the complex of F1C79_14500 [cheW]/F1C79_25380 [cheW] + F1C79_14530 [cheA]/F1C79_25385 [cheA]
F1C79_00985 [mcp] group -> the complex of F1C79_14500 [cheW]/F1C79_25380 [cheW] + F1C79_14530 [cheA]/F1C79_25385 [cheA]
F1C79_14540 [cheY]/F1C79_25390 [cheY] ..> the complex of fliN/F1C79_25735 [fliN] + fliM/F1C79_25740 [fliM] + fliG
the complex of fliN/F1C79_25735 [fliN] + fliM/F1C79_25740 [fliM] + fliG ..> the complex of motA/F1C79_14520 [motA] + motB/F1C79_25825 [motB]
cheD -> F1C79_00985 [mcp] group; F1C79_27275 [aer]
F1C79_07770 [cheR] group (F1C79_07770 [cheR], F1C79_14800 [cheR], F1C79_25370 [cheR], F1C79_08720 [cheBR]) -> F1C79_00985 [mcp] group; F1C79_27275 [aer] (methylation, inhibition)
F1C79_14535 [cheZ] -| F1C79_14540 [cheY]/F1C79_25390 [cheY] (dephosphorylation)
fliN/F1C79_25735 [fliN] -| F1C79_14540 [cheY]/F1C79_25390 [cheY] (dephosphorylation)
Dipeptide -> F1C79_23340 [dppA] group (F1C79_23340 [dppA], F1C79_30355 [dppA], F1C79_30365 [dppA], F1C79_30385 [dppA])

Genes:
F1C79_00985: methyl-accepting chemotaxis protein [K03406]
F1C79_01075: methyl-accepting chemotaxis protein [K03406]
F1C79_02670: PAS domain S-box protein [K03406]
F1C79_03520: HAMP domain-containing protein [K03406]
F1C79_04900: methyl-accepting chemotaxis protein [K03406]
F1C79_09975: methyl-accepting chemotaxis protein [K03406]
F1C79_12795: methyl-accepting chemotaxis protein [K03406]
F1C79_16675: HAMP domain-containing protein [K03406]
F1C79_17790: methyl-accepting chemotaxis protein [K03406]
F1C79_18540: methyl-accepting chemotaxis protein [K03406]
F1C79_19030: HAMP domain-containing protein [K03406]
F1C79_20470: methyl-accepting chemotaxis protein [K03406]
F1C79_21360: HAMP domain-containing protein [K03406]
F1C79_23200: methyl-accepting chemotaxis protein [K03406]
F1C79_25375: PAS domain-containing protein [K03406]
F1C79_25395: methyl-accepting chemotaxis protein [K03406]
F1C79_25440: methyl-accepting chemotaxis protein [K03406]
F1C79_26860: HAMP domain-containing protein [K03406]
F1C79_26865: HAMP domain-containing protein [K03406]
F1C79_30130: methyl-accepting chemotaxis protein [K03406]
F1C79_31025: methyl-accepting chemotaxis protein [K03406]
F1C79_31030: methyl-accepting chemotaxis protein [K03406]
F1C79_27275: methyl-accepting chemotaxis protein [K03776]
F1C79_23340: ABC transporter substrate-binding protein [K12368]
F1C79_30355: ABC transporter substrate-binding protein [K12368]
F1C79_30365: ABC transporter substrate-binding protein [K12368]
F1C79_30385: ABC transporter substrate-binding protein [K12368]
F1C79_14530: chemotaxis protein CheA [K03407; EC 2.7.13.3]
F1C79_25385: chemotaxis protein CheA [K03407; EC 2.7.13.3]
F1C79_14500: chemotaxis protein CheW [K03408]
F1C79_25380: chemotaxis protein CheW [K03408]
F1C79_14540: response regulator [K03413]
F1C79_25390: response regulator [K03413]
F1C79_14535: protein phosphatase CheZ [K03414]
F1C79_07775: chemotaxis protein CheB [K03412; EC 3.1.1.61, 3.5.1.44]
F1C79_14525: chemotaxis response regulator protein-glutamate methylesterase [K03412; EC 3.1.1.61, 3.5.1.44]
F1C79_08720: PAS domain S-box protein [K13924; EC 2.1.1.80, 3.1.1.61]
F1C79_13720: response regulator [K03415]
F1C79_14805: chemotaxis protein CheV [K03415]
cheD (F1C79_25365): chemoreceptor glutamine deamidase CheD [K03411; EC 3.5.1.44]
F1C79_07770: protein-glutamate O-methyltransferase CheR [K00575; EC 2.1.1.80]
F1C79_14800: protein-glutamate O-methyltransferase CheR [K00575; EC 2.1.1.80]
F1C79_25370: chemotaxis protein CheR [K00575; EC 2.1.1.80]
fliG (F1C79_14675): flagellar motor switch protein FliG [K02410]
fliG (F1C79_25760): flagellar motor switch protein FliG [K02410]
fliM (F1C79_14605): flagellar motor switch protein FliM [K02416]
F1C79_25740: hypothetical protein [K02416]
fliN (F1C79_14600): flagellar motor switch protein FliN [K02417]
F1C79_25735: flagellar motor switch protein FliN [K02417]
F1C79_14520: flagellar motor protein [K02556]
motA (F1C79_21005): flagellar motor stator protein MotA [K02556]
motA (F1C79_25820): flagellar motor stator protein MotA [K02556]
motB (F1C79_21000): flagellar motor protein MotB [K02557]
F1C79_25825: OmpA family protein [K02557]
